Organism: Williamwhitmania taraxaci. Proteins placed by automatic annotation (unreviewed entries).

Sub-pathway: menaquinol from 1,4-dihydroxy-2-naphthoate
Step 1 of 2: 1,4-dihydroxy-2-naphthoate polyprenyltransferase (EC 2.5.1.74). Genes: menA (SAMN05216323_10712, A0A1G6R7U4)
  an all-trans-polyprenyl diphosphate + 1,4-dihydroxy-2-naphthoate + H(+) = a 2-demethylmenaquinol + CO2 + diphosphate [RHEA:26478]
Step 2 of 2: demethylmenaquinone methyltransferase (EC 2.1.1.163). Genes: menG (SAMN05216323_1001114, A0A1G6GIX5)
  a 2-demethylmenaquinol + S-adenosyl-L-methionine = a menaquinol + S-adenosyl-L-homocysteine + H(+) [RHEA:42640]

Not placed at a step:
Member: 2-succinyl-5-enolpyruvyl-6-hydroxy-3-cyclohexene-1-carboxylic-acid synthase (EC 2.2.1.9). Genes: menD (SAMN05216323_10715, A0A1G6R821)
  isochorismate + 2-oxoglutarate + H(+) = 5-enolpyruvoyl-6-hydroxy-2-succinyl-cyclohex-3-ene-1-carboxylate + CO2 [RHEA:25593]
Member: 1,4-dihydroxy-2-naphthoyl-CoA synthase (EC 4.1.3.36). Genes: menB (SAMN05216323_10714, A0A1G6R8J7)
  2-succinylbenzoyl-CoA + H(+) = 1,4-dihydroxy-2-naphthoyl-CoA + H2O [RHEA:26562]
Other members. Genes: SAMN05216323_10775 (A0A1G6RMS0)

Pathway: menaquinone biosynthesis (quinol/quinone metabolism) in Williamwhitmania taraxaci.
